Organism: Brassica oleracea
Source: MapMan bin assignment (PLAZA 5.0)

Genes assigned to this bin (1):
- BolC8t47774H

MapMan bin: Cytoskeleton organisation > plastid movement > actin stability factor (PMI1)
Identifier: 20.5.4
Parent bin: Cytoskeleton organisation > plastid movement
